L-proline degradation into L-glutamate in Sporocytophaga myxococcoides

Class: Amino-acid degradation. Proteins placed by automatic annotation (unreviewed entries).

Sub-pathway: L-glutamate from L-proline
Step 2 of 2: L-glutamate gamma-semialdehyde dehydrogenase (EC 1.2.1.88). Genes: MYP_1132 (A0A098LBW1)
  L-glutamate 5-semialdehyde + NAD(+) + H2O = L-glutamate + NADH + 2 H(+) [RHEA:30235]
